Novobiocin biosynthesis - Candidatus Ishikawaella capsulata
KEGG pathway icp00401
Organism: Candidatus Ishikawaella capsulata (Prokaryotes > Bacteria > Enterobacteria > Ishikawella)
Genes are placed on KEGG's reference pathway by orthology. The organism may not use every step.
Class: Metabolism > Biosynthesis of other secondary metabolites

Reactions:
* L-Tyrosine <=> 3-(4-Hydroxyphenyl)pyruvate. L-Tyrosine + 2-Oxoglutarate <=> 3-(4-Hydroxyphenyl)pyruvate + L-Glutamate (R00734, EC 2.6.1.1, 2.6.1.9). Catalysed by aspartate aminotransferase: aspC (ICMP_593); histidinol-phosphate aminotransferase: hisC (ICMP_464).
* Prephenate => 3-(4-Hydroxyphenyl)pyruvate. Prephenate + NAD+ <=> 3-(4-Hydroxyphenyl)pyruvate + CO2 + NADH + H+ (R01728, EC 1.3.1.12). Catalysed by chorismate mutase / prephenate dehydrogenase: tyrA (ICMP_544).
